L-threonine biosynthesis in Mycolicibacterium hippocampi

Class: Amino-acid biosynthesis. Proteins placed by automatic annotation (unreviewed entries).

Sub-pathway: L-threonine from L-aspartate
Step 1 of 5: aspartate kinase (EC 2.7.2.4). Genes: ask (MHIP_03920, A0A7I9ZGD6), HLY00_571 (A0A850PFG0)
  L-aspartate + ATP = 4-phospho-L-aspartate + ADP [RHEA:23776]
Step 2 of 5: aspartate-semialdehyde dehydrogenase (EC 1.2.1.11). Genes: asd (MHIP_03910, A0A7I9ZH28), asd (HLY00_572, A0A850PET1)
  L-aspartate 4-semialdehyde + phosphate + NADP(+) = 4-phospho-L-aspartate + NADPH + H(+) [RHEA:24284]
Step 3 of 5: homoserine dehydrogenase (EC 1.1.1.3). Genes: MHIP_49640 (A0A7I9ZTV9), HLY00_5610 (A0A850PGC7)
  L-homoserine + NAD(+) = L-aspartate 4-semialdehyde + NADH + H(+) [RHEA:15757]
  L-homoserine + NADP(+) = L-aspartate 4-semialdehyde + NADPH + H(+) [RHEA:15761]
Step 4 of 5: homoserine kinase (EC 2.7.1.39). Genes: thrB (MHIP_49620, A0A7I9ZUH9), thrB (HLY00_5608, A0A850PGH7)
  L-homoserine + ATP = O-phospho-L-homoserine + ADP + H(+) [RHEA:13985]
Step 5 of 5: threonine synthase (EC 4.2.3.1). Genes: thrC (MHIP_49630, A0A7I9ZTV3), HLY00_5609 (A0A850PMX3)
  O-phospho-L-homoserine + H2O = L-threonine + phosphate [RHEA:10840]
